reductive TCA cycle I in Pleurocladia lacustris
Subsystem of phaeogem Pleurocladia lacustris, a genome-scale metabolic model of Pleurocladia lacustris. It holds 7 reactions and 19 genes.

1. ATP:citrate oxaloacetate-lyase ((pro-3S)-CH2COO- ->acetyl-CoA)
   citrate + CoA + ATP => oxaloacetate + acetyl-CoA + phosphate + ADP  (cytosol)
   Genes: P_lacustris_contig80_14588_1

2. (S)-malate:NAD+ oxidoreductase
   (S)-malate + NAD+ <=> oxaloacetate + NADH + H+  (cytosol)
   Genes: (P_lacustris_contig517_11554_1) or (P_lacustris_contig24_7204_1) or (P_lacustris_contig284_8271_1) or (P_lacustris_contig32_8839_1) or (P_lacustris_contig549_11916_1) or (P_lacustris_contig549_11916_1 and P_lacustris_contig32_8839_1) or (P_lacustris_contig32_8840_1)

3. (S)-Malate hydro-lyase
   (S)-malate <=> fumarate + H2O  (cytosol)
   Genes: (P_lacustris_contig723_13856_1) or (P_lacustris_contig132_2277_1) or (P_lacustris_contig96_15954_1) or (P_lacustris_contig1079_673_1)

4. succinate dehydrogenase (ubiquinone)
   a menaquinol + fumarate <=> a menaquinone + succinate  (cytosol)
   Genes: (P_lacustris_contig885_15327_1) or (P_lacustris_contig98_16116_1) or (P_lacustris_contig670_13314_1) or (P_lacustris_contig17_4415_1)

5. Succinate:CoA ligase (ADP-forming)
   succinate + CoA + ATP <=> succinyl-CoA + ADP + phosphate  (cytosol)
   Genes: P_lacustris_contig15_3355_1

6. IDH (ambiguous)
   D-threo-isocitrate + NADP+ <=> 2-oxoglutarate + CO2 + NADPH  (cytosol)
   Genes: P_lacustris_contig1162_1248_1

7. Pyruvate:carbon-dioxide ligase (ADP-forming)
   pyruvate + hydrogencarbonate + ATP => H+ + oxaloacetate + ADP + phosphate  (cytosol)
   Genes: (P_lacustris_contig6_12492_1) or (P_lacustris_contig1416_2901_1)